# Toluene degradation - Pseudomonas sessilinigenes
KEGG pathway psep00623
Organism: Pseudomonas sessilinigenes (Prokaryotes > Bacteria > other Gammaproteobacteria > Pseudomonas)
Genes are placed on KEGG's reference pathway by orthology. The organism may not use every step.
Class: Metabolism > Xenobiotics biodegradation and metabolism

Reactions:
Benzyl alcohol => Benzaldehyde. Benzyl alcohol + NAD+ <=> Benzaldehyde + NADH + H+ (R01763, EC 1.1.1.90). Catalysed by aryl-alcohol dehydrogenase: C4K39_5001.
4-Methylcatechol => 3-Methyl-cis,cis-hexadienedioate. 4-Methylcatechol + Oxygen <=> 3-Methyl-cis,cis-hexadienedioate (R05299, EC 1.13.11.1). Catalysed by catechol 1,2-dioxygenase: C4K39_5814.
3-Methyl-cis,cis-hexadienedioate => 4-Methylmuconolactone. 4-Methylmuconolactone <=> 3-Methyl-cis,cis-hexadienedioate (R05300, EC 5.5.1.1). Catalysed by muconate cycloisomerase: C4K39_5816.
3-Methyl-cis,cis-hexadienedioate <=> 3-Methylmuconolactone (R09229, EC 5.5.1.1). Catalysed by muconate cycloisomerase: C4K39_5816.
2-Chloro-5-methylmaleylacetate => 5-Methylmaleylacetate. 2-Chloro-5-methylmaleylacetate + NADH + H+ <=> 5-Methylmaleylacetate + NAD+ + Hydrochloric acid (R09223, EC 1.3.1.32). Catalysed by maleylacetate reductase: C4K39_2724.
5-Methylmaleylacetate => 2-Methyl-3-oxoadipate. 5-Methylmaleylacetate + NADH + H+ <=> 2-Methyl-3-oxoadipate + NAD+ (R09224, EC 1.3.1.32). Catalysed by maleylacetate reductase: C4K39_2724.

Compounds on the reference map, across all species:
Succinyl-CoA; 4-Hydroxybenzoate; Benzoate; 3,4-Dihydroxybenzoate; Benzaldehyde; Benzoyl-CoA; Benzyl alcohol; 3-Hydroxybenzoate; 4-Hydroxybenzaldehyde; Toluene; 3-Cresol; 4-Cresol; o-Cresol; 4-Sulfobenzoate; 2,3-Dihydroxytoluene; 3-Hydroxybenzaldehyde; 3-Hydroxybenzyl alcohol; 3-Methyl-cis,cis-hexadienedioate; 3-Methylmuconolactone; 4-Methylmuconolactone; Toluene-cis-dihydrodiol; Toluene-4-sulfonate; 4-Sulfobenzyl alcohol; 4-Sulfobenzaldehyde; 4-Methylcatechol; Benzylsuccinate; Benzylsuccinyl-CoA; E-Phenylitaconyl-CoA; (2S)-[(R)-Hydroxy(phenyl)methyl]succinyl-CoA; (S)-2-Benzoylsuccinyl-CoA; 2,4-Dimethylphenol; 2,4-Dichlorotoluene; 4,6-Dichloro-3-methyl-cis-1,2-dihydroxycyclohexa-3,5-diene; 4,6-Dichloro-3-methylcatechol; 3,5-Dichloro-2-methylmuconate; 2-Chloro-5-methyl-cis-dienelactone; 2-Chloro-5-methylmaleylacetate; 5-Methylmaleylacetate; 2-Methyl-3-oxoadipate; 3,5-Dichloro-2-methylmuconolactone; 3-Chloro-2-methyldienelactone; 3-Chloro-2-methylmaleylacetate; 4-Methyl-3-oxoadipate-enol-lactone; 4-Methyl-3-oxoadipate; 4-Hydroxy-3-methylbenzaldehyde; 4-Hydroxy-3-methylbenzoate; 4-Hydroxyisophthalate

Related pathways:
Benzoate degradation; Xylene degradation
